Organism: Riptortus pedestris. Proteins placed by automatic annotation (unreviewed entries).

Sub-pathway: isocitrate from oxaloacetate
Step 1 of 2: citrate synthase (unknown stereospecificity) (EC 2.3.3.16); citrate (Si)-synthase (EC 2.3.3.1). Genes: R4WJI6
  oxaloacetate + acetyl-CoA + H2O = citrate + CoA + H(+) [RHEA:16845]
Step 2 of 2: aconitate hydratase (EC 4.2.1.3). Genes: R4WKE5
  citrate = D-threo-isocitrate [RHEA:10336]

Sub-pathway: succinate from succinyl-CoA (ligase route)
Step 1 of 1: succinate--CoA ligase (ADP-forming) (EC 6.2.1.5); succinate--CoA ligase (GDP-forming) (EC 6.2.1.4). Genes: R4WCU3, R4WE04
  succinate + ATP + CoA = succinyl-CoA + ADP + phosphate [RHEA:17661]
  GTP + succinate + CoA = succinyl-CoA + GDP + phosphate [RHEA:22120]

Sub-pathway: fumarate from succinate (eukaryal route)
Step 1 of 1: succinate dehydrogenase (EC 1.3.5.1). Genes: R4WJV3
  a quinone + succinate = fumarate + a quinol [RHEA:40523]

Not placed at a step:
Other members. Genes: R4WDN0

Pathway: tricarboxylic acid cycle (carbohydrate metabolism) in Riptortus pedestris.
